Organism: Chenopodium quinoa
Source: MapMan bin assignment (MapMan store resource 546)

Genes assigned to this bin (2):
- aur62001343-ra
- aur62025661-ra

MapMan bin: RNA biosynthesis > RNA polymerase II-dependent transcription > transcription co-activation > MEDIATOR complex > head module > component MED8
Identifier: 15.3.4.4.1.2
Parent bin: RNA biosynthesis > RNA polymerase II-dependent transcription > transcription co-activation > MEDIATOR complex > head module
